# Enzyme classification > EC_3 hydrolases

Organism: Aegilops tauschii
Source: MapMan bin assignment (PLAZA 5.0)

Enzyme classification > EC_3 hydrolases > EC_3.1 hydrolase acting on ester bond (20):
- AET5Gv20771200
- AET3Gv20069900
- AET4Gv20439100
- AET2Gv21115000
- AET1Gv20881200
- AET7Gv21184600
- AET5Gv20675000
- AET3Gv20633200
- AET3Gv20070100
- AET4Gv20852800
- AET5Gv20493400
- AET4Gv20827700
- AET2Gv21114200
- AET7Gv20875900
- AET2Gv21114300
- AET1Gv20816700
- AET3Gv21094600
- AET1Gv20547500
- AET6Gv20180000
- AET2Gv21164500

Enzyme classification > EC_3 hydrolases > EC_3.2 glycosylase (165):
AET0Gv20003400, AET0Gv20120700, AET0Gv20141200, AET1Gv20136500, AET1Gv20163300, AET1Gv20251200, AET1Gv20376500, AET1Gv20424800, AET1Gv20425300, AET1Gv20490000, AET1Gv20571400, AET1Gv20581900, AET1Gv20585200, AET1Gv20595600, AET1Gv20664000, AET1Gv20669800, AET1Gv20736600, AET1Gv20741900, AET1Gv20862700, AET1Gv20880200, AET1Gv21001000, AET1Gv21001500, AET1Gv21001600, AET2Gv20190900, AET2Gv20213600,
AET2Gv20244000, AET2Gv20342800, AET2Gv20342900, AET2Gv20457800, AET2Gv20460100, AET2Gv20631800, AET2Gv20668600, AET2Gv20753500, AET2Gv20900200, AET2Gv20967300, AET2Gv21034500, AET2Gv21035200, AET2Gv21054900, AET2Gv21077700, AET2Gv21077800, AET2Gv21148500, AET2Gv21202600, AET2Gv21202700, AET2Gv21202800, AET2Gv21203200, AET2Gv21231700, AET2Gv21235700, AET2Gv21244600, AET3Gv20009500, AET3Gv20046000,
AET3Gv20282900, AET3Gv20365100, AET3Gv20381100, AET3Gv20395200, AET3Gv20475900, AET3Gv20548500, AET3Gv20608100, AET3Gv20664700, AET3Gv20719900, AET3Gv20751600, AET3Gv20834800, AET3Gv20877100, AET3Gv20885900, AET3Gv20895500, AET3Gv20990800, AET3Gv20992200, AET3Gv21096500, AET3Gv21096600, AET3Gv21100000, AET3Gv21100900, AET3Gv21101000, AET3Gv21101100, AET3Gv21101600, AET3Gv21102000, AET3Gv21102600,
AET3Gv21102900, AET3Gv21103100, AET3Gv21104400, AET3Gv21108600, AET3Gv21109500, AET3Gv21163900, AET3Gv21181900, AET3Gv21182900, AET3Gv21183800, AET4Gv20023700, AET4Gv20030700, AET4Gv20075700, AET4Gv20075900, AET4Gv20112000, AET4Gv20176900, AET4Gv20182300, AET4Gv20182400, AET4Gv20290100, AET4Gv20314600, AET4Gv20499300, AET4Gv20569000, AET4Gv20588400, AET4Gv20606900, AET4Gv20616400, AET4Gv20625500,
AET4Gv20805400, AET5Gv20002600, AET5Gv20036400, AET5Gv20036700, AET5Gv20121200, AET5Gv20246700, AET5Gv20432200, AET5Gv20447000, AET5Gv20519000, AET5Gv20574300, AET5Gv20620900, AET5Gv20624200, AET5Gv20651500, AET5Gv20687900, AET5Gv20716500, AET5Gv20716700, AET5Gv20739800, AET5Gv20756500, AET5Gv20904200, AET5Gv20904300, AET5Gv20904600, AET5Gv20905300, AET5Gv20905400, AET5Gv20907900, AET5Gv20916000,
AET5Gv20997600, AET5Gv21087500, AET5Gv21115200, AET5Gv21145100, AET5Gv21227800, AET6Gv20123800, AET6Gv20227200, AET6Gv20233100, AET6Gv20284600, AET6Gv20405700, AET6Gv20415700, AET6Gv20801000, AET6Gv20839900, AET6Gv20924000, AET7Gv20017900, AET7Gv20018100, AET7Gv20018200, AET7Gv20019300, AET7Gv20034200, AET7Gv20034900, AET7Gv20166300, AET7Gv20339300, AET7Gv20427200, AET7Gv20562700, AET7Gv20604700,
AET7Gv20630900, AET7Gv20660800, AET7Gv20666600, AET7Gv20807200, AET7Gv20819900, AET7Gv20826600, AET7Gv20900400, AET7Gv20943700, AET7Gv20982500, AET7Gv20983300, AET7Gv20985500, AET7Gv20985600, AET7Gv21086600, AET7Gv21136200, AET7Gv21288300

Enzyme classification > EC_3 hydrolases > EC_3.3 hydrolase acting on ether bond (1):
- AET2Gv21079400

Enzyme classification > EC_3 hydrolases > EC_3.4 hydrolase acting on peptide bond (peptidase) (65):
- AET3Gv20541000
- AET1Gv20920200
- AET2Gv20404400
- AET1Gv20409200
- AET6Gv20268600
- AET2Gv20902600
- AET3Gv20153800
- AET4Gv20872300
- AET7Gv21250900
- AET4Gv20074100
- AET6Gv20394600
- AET2Gv21080600
- AET1Gv21041500
- AET6Gv20098400
- AET5Gv20421200
- AET4Gv20839100
- AET7Gv21184200
- AET1Gv20920300
- AET2Gv21184500
- AET4Gv20872400
- AET4Gv20872500
- AET1Gv20036800
- AET3Gv20313100
- AET0Gv20143800
- AET3Gv20677600
- AET1Gv20730200
- AET6Gv20118200
- AET2Gv20096800
- AET5Gv20079500
- AET2Gv20096200
- AET2Gv21205100
- AET7Gv20010900
- AET2Gv20354700
- AET7Gv21164500
- AET3Gv20312500
- AET0Gv20058200
- AET2Gv20930300
- AET0Gv20076100
- AET7Gv21351900
- AET3Gv20922800
- AET3Gv20922600
- AET1Gv20065400
- AET6Gv20164800
- AET5Gv20185100
- AET2Gv20919300
- AET1Gv20787700
- AET3Gv21187900
- AET2Gv20318000
- AET2Gv21188200
- AET6Gv20858600
- AET6Gv20099700
- AET6Gv20704400
- AET6Gv20079400
- AET4Gv20394100
- AET2Gv20104900
- AET7Gv21359500
- AET2Gv20930200
- AET1Gv20767600
- AET0Gv20076200
- AET2Gv21244000
- AET5Gv20849200
- AET1Gv20038600
- AET4Gv20839300
- AET7Gv20156200
- AET0Gv20086500

Enzyme classification > EC_3 hydrolases > EC_3.5 hydrolase acting on carbon-nitrogen bond, other than peptide bond (2):
AET7Gv20442300, AET7Gv20609300

Enzyme classification > EC_3 hydrolases > EC_3.6 hydrolase acting on acid anhydride (25):
AET7Gv20521400, AET7Gv20674900, AET3Gv20650700, AET7Gv20156500, AET3Gv20695800, AET2Gv20620700, AET2Gv20854100, AET6Gv20760400, AET2Gv20205300, AET5Gv20866500, AET7Gv20247500, AET4Gv20464200, AET5Gv20377200, AET4Gv20459000, AET4Gv20260000, AET4Gv20860400, AET2Gv20735800, AET7Gv20521500, AET1Gv20369100, AET7Gv21164200, AET7Gv20267700, AET7Gv20422400, AET4Gv20836200, AET4Gv20152600, AET1Gv20691400

Identifier: 50.3
Parent bin: Enzyme classification
Child terms with annotated genes: Enzyme classification > EC_3 hydrolases > EC_3.1 hydrolase acting on ester bond (20); Enzyme classification > EC_3 hydrolases > EC_3.2 glycosylase (165); Enzyme classification > EC_3 hydrolases > EC_3.3 hydrolase acting on ether bond (1); Enzyme classification > EC_3 hydrolases > EC_3.4 hydrolase acting on peptide bond (peptidase) (65); Enzyme classification > EC_3 hydrolases > EC_3.5 hydrolase acting on carbon-nitrogen bond, other than peptide bond (2); Enzyme classification > EC_3 hydrolases > EC_3.6 hydrolase acting on acid anhydride (25)
